Miscellaneous in Lactobacillus iners ATCC 55195
Subsystem of AGORA2 Lactobacillus iners ATCC 55195, a genome-scale metabolic model of Lactobacillus iners ATCC 55195, version 2.01. It holds 11 reactions and 11 genes.
Reactions are grouped by the subsystem they have in other AGORA2 strains.

reaction | equation | compartment | EC | gene rule | PMID
Amide hydrolase | Amide + Water <=> R total + Ammonium | cytoplasm | - | HMPREF9223_RS04090 | -
D-Glyceraldehyde 3-phosphate phosphatase | L-arginine + Glyceraldehyde 3-phosphate <=> proton + L-N2-(2-Carboxyethyl)arginine + hydrogenphosphate | cytoplasm | - | WP_006729759.1 or HMPREF9223_RS01080 | -
Peptidylproline Cis-Trans-Isomerase | Peptidylproline-(Omega=0) <=> Peptidylproline-(Omega=180) | cytoplasm | 5.2.1.8 | WP_006728973.1 | -
S-Adenosyl-L-Methionine:tRNA Guanine N7-Methyltransferase; | tRNA-Containing-N7-Methylguanine + S-Adenosyl-L-homocysteine + proton <=> tRNA-Guanine + S-Adenosyl-L-methionine | cytoplasm | 2.1.1.33 | WP_006737092.1 | -
alcohol:NAD+ oxidoreductase | 2-Hydroxymethylnaphthalene + Nicotinamide adenine dinucleotide <=> 2-Naphthaldehyde + proton + Nicotinamide adenine dinucleotide - reduced | cytoplasm | - | HMPREF9223_RS01340 | -
alcohol:NAD+ oxidoreductase | 1-Hydroxymethylnaphthalene + Nicotinamide adenine dinucleotide <=> 1-Naphthaldehyde + proton + Nicotinamide adenine dinucleotide - reduced | cytoplasm | - | HMPREF9223_RS01340 | -
primary_alcohol:NAD+ oxidoreductase | Primary alcohol + Nicotinamide adenine dinucleotide <=> Aldehyde + proton + Nicotinamide adenine dinucleotide - reduced | cytoplasm | - | HMPREF9223_RS01340 | -
[Acetyl-CoA carboxylase] phosphate phosphohydrolase | [Acetyl-CoA carboxylase] phosphate + Water <=> [Acetyl-CoA carboxylase] + proton + hydrogenphosphate | cytoplasm | - | WP_006733720.1 or WP_035511904.1 or G6Z82_RS00465 | -
Secondary_alcohol:NAD+ oxidoreductase | Secondary alcohol + Nicotinamide adenine dinucleotide <=> proton + Ketone + Nicotinamide adenine dinucleotide - reduced | cytoplasm | - | HMPREF9223_RS01340 | -
CTP:D-Tagatose 6-Phosphate 1-Phosphotransferase | D-tagatofuranose 6-phosphate(2-) + CTP <=> D-tagatofuranose 1,6-bisphosphate(4-) + CDP + proton | cytoplasm | - | HMPREF9223_RS05645 or HMPREF9223_RS05640 | -
ITP:D-Tagatose 6-Phosphate 1-Phosphotransferase | D-tagatofuranose 6-phosphate(2-) + ITP(3-) <=> D-tagatofuranose 1,6-bisphosphate(4-) + proton + IDP(3-) | cytoplasm | - | HMPREF9223_RS05640 or HMPREF9223_RS05645 | -